Valine, leucine, and isoleucine metabolism in Caldibacillus debilis DSM 16016
Subsystem of EMBL GEMs Caldibacillus debilis DSM 16016, a genome-scale metabolic model of Caldibacillus debilis DSM 16016. It holds 5 reactions and 3 genes.
The model file names no subsystems; reactions are grouped by the subsystem or pathway that their identifiers have in BiGG, VMH, KEGG or MetaCyc, so a group may be only a fragment of its pathway.

reaction | equation | compartment | EC | gene rule | PMID
3-hydroxyisobutyryl-CoA hydrolase | H2O + (S)-3-Hydroxyisobutyryl-CoA -> CoA + H+ + 3-Hydroxy-2-methylpropanoate | cytosol | 3.1.2.4 | - | -
Acyl CoA dehydrogenase  isobutyryl CoA | O2 + 2 Isobutyryl-CoA -> 2 H2O + 2 2-Methylprop-2-enoyl-CoA | cytosol | 1.3.99.2 | WP_020155147.1 or WP_026499738.1 | -
Isoleucine transaminase | 2-Oxoglutarate + L-Isoleucine <-> (S)-3-Methyl-2-oxopentanoate + L-Glutamate | cytosol | 2.6.1.42 | - | -
L leucine dehydrogenase | H2O + L-Leucine + NAD+ <-> 4-Methyl-2-oxopentanoate + H+ + NADH + Ammonium | cytosol | 1.4.1.9 | WP_026499848.1 | -
Valine dehydrogenase | H2O + NAD+ + L-Valine <-> 3-Methyl-2-oxobutanoate + H+ + NADH + Ammonium | cytosol | 1.4.1.23, 1.4.1.9 | WP_026499848.1 | -

Genes: WP_020155147.1, WP_026499738.1, WP_026499848.1